# External stimuli response > pathogen > effector-triggered immunity (ETI) network > TNL-mediated effector-triggered immunity > effector receptor (NLR)

Organism: Avicennia marina
Source: MapMan bin assignment (PLAZA 5.0)

Genes assigned to this bin (2):
- MSTRG.653
- MSTRG.7844

Identifier: 26.9.2.1.1
Parent bin: External stimuli response > pathogen > effector-triggered immunity (ETI) network > TNL-mediated effector-triggered immunity
